A KEGG organism pathway
Organism: Qipengyuania aurantiaca (Prokaryotes > Bacteria > Alphaproteobacteria > Qipengyuania)
The steps and any description are KEGG's general ones. This genome's genes are matched to them by orthology.
Only part of this genome's gene assignments is listed here.

Genes:
secA (K3148_00415): preprotein translocase subunit SecA [K03070; EC 7.4.2.8]
secB (K3148_03710): preprotein translocase subunit SecB [K03071]
secD (K3148_10265): preprotein translocase subunit SecD [K03072]
secE (K3148_02770): preprotein translocase subunit SecE [K03073]
secF (K3148_10270): preprotein translocase subunit SecF [K03074]
secG (K3148_12565): preprotein translocase subunit SecG [K03075]
secY (K3148_11265): preprotein translocase subunit SecY [K03076]
lepB (K3148_00550): signal peptidase I [K03100; EC 3.4.21.89]
lepB (K3148_09840): signal peptidase I [K03100; EC 3.4.21.89]
lspA (K3148_04950): signal peptidase II [K03101; EC 3.4.23.36]
ffh (K3148_13475): signal recognition particle protein [K03106; EC 3.6.5.4]
ftsY (K3148_10695): fused signal recognition particle receptor [K03110]
tatA (K3148_01815): sec-independent protein translocase protein TatA [K03116]
tatB (K3148_01810): sec-independent protein translocase protein TatB [K03117]
tatC (K3148_01805): sec-independent protein translocase protein TatC [K03118]
yajC (K3148_10260): preprotein translocase subunit YajC [K03210]
yidC (K3148_07855): YidC/Oxa1 family membrane protein insertase [K03217]

This pathway is Protein export - Qipengyuania aurantiaca.
KEGG pathway qar03060
Class: Genetic Information Processing > Folding, sorting and degradation

The protein export is the active transport of proteins from the cytoplasm to the exterior of the cell, or to the periplasmic compartment in Gram-negative bacteria. The sec dependent pathway is the general protein export system that transports newly synthesized proteins into or across the cell membrane. The translocation channel is formed from a conserved trimeric membrane protein complex, called the Sec61/SecY complex. The twin-arginine translocation (Tat) pathway is another protein transport system that transports folded proteins in bacteria, archaea, and chloroplasts. Many Tat systems comprise three functionally different membrane proteins, TatA, TatB, and TatC, but TatA and TatE seem to have overlapping functions, with TatA having by far the more important role.
